Organism: Zea mays
Source: MapMan bin assignment (MapMan store resource 537)

Maturase (2):
grmzm5g851769, q6r9f2

Factor (2):
LOC103649696, LOC100383260

Factor (2):
Zm00001d033742, Zm00001d037260

Factor (1):
- LOC100280454 (peptidase S8 and S53, subtilisin, kexin, sedolisin)

Factor (1):
LOC100277821

Factor (1):
- LOC103654790 (pentatricopeptide repeat-containing protein At1g51965, mitochondrial)

Factor (2):
- LOC103632023 (pentatricopeptide repeat-containing protein At5g64320, mitochondrial)
- Zm00001d004317

Factor (1):
- LOC103626368 (pentatricopeptide repeat-containing protein At3g61360)

Factor (1):
LOC100277147

Type-I factor (2):
- LOC103631821 (Intron maturase type II family protein)
- LOC109942742 (nuclear intron maturase 2, mitochondrial)

CFM-type factor families (4):
- LOC100284661 (CFM6)
- LOC103635902 (CRM-domain containing factor CFM9, mitochondrial)
- LOC103642614 (CRM-domain containing factor CFM9, mitochondrial)
- LOC732768 (RNA-binding CRS1 / YhbY (CRM) domain protein)

Type-II factor (2):
- LOC103629684 (RNA-directed DNA polymerase (reverse transcriptase))
- LOC103638756 (Intron maturase type II family protein)

Group-II intron helicase (3):
LOC100501766, LOC100281387, LOC103650492

Group-I intron helicase (1):
LOC100279262

Factor (1):
- LOC100279410 (uncharacterized LOC100279410)

Factor (1):
LOC103627548

Factor (2):
LOC100272285, LOC100281604

MapMan bin: RNA processing > organelle machinery > pre-RNA splicing > mitochondrial RNA splicing
Identifier: 16.6.1.2
Parent bin: RNA processing > organelle machinery > pre-RNA splicing
Child terms with annotated genes: RNA processing > organelle machinery > pre-RNA splicing > mitochondrial RNA splicing > maturase (MatR) (2); RNA processing > organelle machinery > pre-RNA splicing > mitochondrial RNA splicing > splicing factor (MISF26) (2); RNA processing > organelle machinery > pre-RNA splicing > mitochondrial RNA splicing > splicing factor (MISF68) (2); RNA processing > organelle machinery > pre-RNA splicing > mitochondrial RNA splicing > splicing factor (MISF74) (1); RNA processing > organelle machinery > pre-RNA splicing > mitochondrial RNA splicing > splicing factor (RUG3) (1); RNA processing > organelle machinery > pre-RNA splicing > mitochondrial RNA splicing > splicing factor (ABO5) (1); RNA processing > organelle machinery > pre-RNA splicing > mitochondrial RNA splicing > splicing factor (MTL1) (2); RNA processing > organelle machinery > pre-RNA splicing > mitochondrial RNA splicing > splicing factor (SLO3) (1); RNA processing > organelle machinery > pre-RNA splicing > mitochondrial RNA splicing > splicing factor (U18-L1) (1); RNA processing > organelle machinery > pre-RNA splicing > mitochondrial RNA splicing > type-I splicing factor (nMAT1/2) (2); RNA processing > organelle machinery > pre-RNA splicing > mitochondrial RNA splicing > CFM-type splicing factor families (4); RNA processing > organelle machinery > pre-RNA splicing > mitochondrial RNA splicing > type-II splicing factor (nMAT3/4) (2); RNA processing > organelle machinery > pre-RNA splicing > mitochondrial RNA splicing > group-II intron splicing RNA helicase (PMH) (3); RNA processing > organelle machinery > pre-RNA splicing > mitochondrial RNA splicing > group-I intron splicing RNA helicase (ABO6) (1); RNA processing > organelle machinery > pre-RNA splicing > mitochondrial RNA splicing > splicing factor (mTERF) (1); RNA processing > organelle machinery > pre-RNA splicing > mitochondrial RNA splicing > trans-splicing factor (OTP43) (1); RNA processing > organelle machinery > pre-RNA splicing > mitochondrial RNA splicing > splicing factor (mCSF) (2)
